# Folate transport and metabolism - Strigops habroptila (Kakapo)
KEGG pathway shab04981
Organism: Strigops habroptila (Kakapo) (Eukaryotes > Animals > Birds > Psittaciformes)
Derived from the reference map by orthology, which does not show that the pathway is active here.
Class: Organismal Systems > Digestive system

Genes
  DHFR (115600873): dihydrofolate reductase [K00287; EC 1.5.1.3]
  MTHFD1 (115607305): C-1-tetrahydrofolate synthase, cytoplasmic isoform X1 [K00288; EC 1.5.1.5, 3.5.4.9, 6.3.4.3]
  115601220: betaine-homocysteine S-methyltransferase [K00544; EC 2.1.1.5]
  MTR (115613865): methionine synthase isoform X1 [K00548; EC 2.1.1.13]
  TYMS (115612409): thymidylate synthase [K00560; EC 2.1.1.45]
  SHMT1 (115606761): glycine hydroxymethyltransferase [K00600; EC 2.1.2.1]
  SHMT2 (115618731): glycine hydroxymethyltransferase [K00600; EC 2.1.2.1]
  FPGS (115617215): folylpolyglutamate synthase [K01930; EC 6.3.2.17]
  115612537: 5-formyltetrahydrofolate cyclo-ligase [K01934; EC 6.3.3.2]
  115605232: solute carrier organic anion transporter family member 1C1-like isoform X1 [K05043]
  ABCC1 (115606820): multidrug resistance-associated protein 1 isoform X1 [K05665; EC 7.6.2.3]
  ABCC2 (115608630): canalicular multispecific organic anion transporter 1 [K05666]
  ABCC3 (115616818): canalicular multispecific organic anion transporter 2 isoform X1 [K05667]
  ABCC5 (115612324): multidrug resistance-associated protein 5 isoform X1 [K05668]
  ABCC4 (115603803): multidrug resistance-associated protein 4 isoform X1 [K05673]
  115609074: broad substrate specificity ATP-binding cassette transporter ABCG2-like isoform X1 [K05681]
  ABCG2 (115610342): broad substrate specificity ATP-binding cassette transporter ABCG2 [K05681]
  115603495: solute carrier family 22 member 6-A-like [K08203]
  115603634: folate receptor gamma-like [K13649]
  115604319: folate receptor gamma-like isoform X1 [K13649]
  115611727: riboflavin-binding protein-like [K13649]
  SLCO2B1 (115604325): solute carrier organic anion transporter family member 2B1 isoform X1 [K14352]
  115604241: glutamate carboxypeptidase II (folate hydrolase 1) [K14592; EC 3.4.17.21]
  SLC19A1 (115608693): reduced folate transporter [K14609]
  SLC46A1 (115602084): proton-coupled folate transporter [K14613]
  MTHFR (115617312): methylenetetrahydrofolate reductase (NADPH) [K25004; EC 1.5.1.53]
